(R)-mevalonate biosynthesis in Halopiger xanaduensis SH-6

Class: Metabolic intermediate biosynthesis. Proteins placed by automatic annotation (unreviewed entries).

Sub-pathway: (R)-mevalonate from acetyl-CoA
Step 3 of 3: hydroxymethylglutaryl-CoA reductase (NADPH) (EC 1.1.1.34). Genes: Halxa_1856 (F8D5R2)
  (R)-mevalonate + 2 NADP(+) + CoA = (3S)-3-hydroxy-3-methylglutaryl-CoA + 2 NADPH + 2 H(+) [RHEA:15989]
